Clusters of the STRING functional association network
Organism: Synechocystis sp. PCC 6803

Mixed, incl. Peptidoglycan turnover, and Glycosyl hydrolase-like 10: sll1570, sll0861, bgl, sll0424, sll0423, slr0897, sll0736, slr1179, sll0572, slr0592
Peptidoglycan turnover, and Glycosyl hydrolase-like 10: sll0861, bgl, slr0897, sll0736, slr1179
Mixed, incl. Symport, and Peptidase S49: csgA, sppA, slr1809, melB, sll1373
Mixed, incl. Putative restriction endonuclease, and Helicase HerA, barrel domain: slr1315, sll1318, slr1095, slr1290, sll1186, slr1612, slr1613, ssr1768, slr1081, slr1082, slr1083, sll0639, ycf45, slr2038, sll1938, sll0995, slr1378, sll1072, rpoE, slr1546, sll1461, sll1355, slr0885, sll2007, sll2006, sll1956, slr1712, sll1609, slr2084, slr2092, sll1995, sll1232, slr0810, sll1250, ssl3573, sll1446, slr1152, sll0913, slr0445, sll0296, sll0294, sll0007, sll0198, sll0688, sll0687, sll0178, sll0888, ssr1513, sll0488, sll0284, sll0658, ssl1255, slr0765, ssl2874, sll1543
Putative restriction endonuclease, and Helicase HerA, barrel domain: slr1315, sll1318, slr1095, sll1186, slr1612, slr1613, ssr1768, slr1081, slr1082, slr1083, sll0639, ycf45, slr2038, sll1938, sll0995, slr1378, sll1072, rpoE, slr1546, sll1461, sll1355, slr0885, sll2007, sll2006, sll1956, slr1712, sll1609, slr2084, slr2092, sll1995, sll1232, slr0810, sll1250, ssl3573, sll1446, slr1152, sll0913, slr0445, sll0296, sll0294, sll0007, sll0198, sll0688, sll0687, sll0178, sll0888, ssr1513, sll0488, sll0284, ssl2874
Putative restriction endonuclease, and RNA polymerase sigma-70 like: slr1315, slr1095, sll1186, slr1612, slr1613, slr1083, slr2038, sll1938, sll0995, slr1378, sll1072, rpoE, slr1546, sll1461, sll1355, slr0885, sll2007, sll2006, sll1956, slr1712, sll1609, slr2084, slr2092, sll1995, sll1232, slr0810, sll1250, ssl3573, sll1446, slr1152, sll0913, slr0445, sll0296, sll0007, sll0198, sll0688, sll0687, sll0178, sll0888, ssr1513, sll0488
Putative restriction endonuclease, and Vitamin B12-dependent methionine synthase, activation domain: slr1315, slr1095, sll1186, slr1612, slr1613, slr1083, slr2038, sll1938, sll0995, slr1378, sll1072, sll1461, slr0885, sll2007, sll2006, sll1956, slr1712, sll1609, slr2084, slr2092, sll1995, sll1232, slr0810, ssl3573, sll0913, slr0445, sll0007, sll0198, sll0178, sll0888, ssr1513, sll0488
Putative restriction endonuclease: slr1095, sll1186, slr1612, slr1613, slr1083, slr2038, sll1938, sll0995, slr1378, sll1072, sll1461, slr0885, sll2007, sll2006, sll1956, sll1609, slr2084, slr2092, sll1232, ssl3573, sll0913, slr0445, sll0007, sll0198, sll0488
Putative restriction endonuclease: slr1095, sll1186, slr1612, slr1613, slr1083, slr2038, sll1938, sll0995, slr1378, sll1072, sll1461, slr0885, sll1956, slr2084, slr2092, sll1232, sll0913, slr0445, sll0198, sll0488
Putative restriction endonuclease: sll1186, sll0995, slr1378, sll1072, sll1956, slr2084, slr2092, sll1232, slr0445, sll0198, sll0488
Putative restriction endonuclease: sll1186, sll0995, sll1072, slr2092, sll1232
Putative restriction endonuclease: slr1095, slr1612, slr1613, slr2038, sll1938, sll1461, sll0913
Mixed, incl. Vitamin B12-dependent methionine synthase, activation domain, and Domain of unknown function DUF4351: slr1712, slr0810, sll0178, sll0888, ssr1513
Pentapeptide repeat containing protein TL17-like, and Putative restriction endonuclease: sll1355, sll1250, sll1446, slr1152, sll0296
Mixed, incl. FMN binding, and Glutamine synthetase/guanido kinase, catalytic domain: slr1601, sll1915, dfp, ssl0461, sll0249, isiB, ssr3341, slr0990, slr0630, ssr0336
Mixed, incl. Helicase HerA, barrel domain, and R3H domain: sll1318, slr1081, sll0639, ycf45, sll0294, sll0284, ssl2874
Mixed, incl. Mechanosensitive ion channel YbiO, and Large family of predicted nucleotide-binding domains: slr1290, sll0658, ssl1255, slr0765, sll1543
Mixed, incl. Glutamine synthetase/guanido kinase, catalytic domain, and Glyoxalase/Bleomycin resistance protein/Dihydroxybiphenyl dioxygenase: slr1601, sll1915, ssr3341, slr0990, slr0630
Domain of unknown function DUF29, and Protein of unknown function DUF3782: slr1752, sll2015, slr1811, slr1812, slr1813, slr1814, slr1818, slr2128, ssr2803, slr0291, slr0634, sll1542
Domain of unknown function DUF29: slr1811, slr1812, slr1813, slr1814, ssr2803, slr0291
Mixed, incl. Protein of unknown function DUF3782, and Domain of unknown function DUF4351: slr1752, sll2015, slr1818, slr2128, slr0634, sll1542
Mixed, incl. PIN-like domain superfamily, and TTHA1013/TTHA0281-like: sll1400, ssl2733, slr1062, ssr1765, ssr1766, ssr2699, vapC, vapB, ssl2920, sll1505, sll1504, sll1503, ssr2962, slr1767, slr1906, slr1209, sll1965, ssr2067, slr1999, ssr2201, slr1327, hoxH, sll1225, ssl2420, hoxY, sll1222, ssr2754, ssr0756, ssr0761, ssl0259, slr0770, slr0771, sll0205, sll0406, sll0405, vapC-2, ssl1300, ssl0350, sll0286, sll0624, ssr1258
Mixed, incl. TTHA1013/TTHA0281-like, and PIN-like domain superfamily: sll1400, ssl2733, slr1062, ssr1765, ssr1766, ssr2699, ssl2920, sll1505, sll1504, sll1503, ssr2962, slr1767, slr1906, slr1209, sll1965, ssr2067, slr1999, hoxH, sll1225, ssl2420, hoxY, sll1222, ssr0756, ssr0761, ssl0259, slr0770, slr0771, sll0205, sll0406, sll0405, vapC-2, ssl1300, ssl0350, sll0286, sll0624, ssr1258
Mixed, incl. TTHA1013/TTHA0281-like, and Protein of unknown function DUF433: sll1400, ssl2733, slr1062, ssr1765, ssr1766, ssr2699, ssl2920, sll1505, sll1504, sll1503, ssr2962, slr1767, slr1906, slr1209, sll1965, ssr2067, slr1999, ssr0756, ssr0761, ssl0259, slr0770, slr0771, sll0205, sll0406, sll0405, vapC-2, ssl1300, ssl0350, sll0286, sll0624, ssr1258
Mixed, incl. HicB-like antitoxin of toxin-antitoxin system, and PIN-like domain superfamily: slr1062, ssr1765, ssr1766, ssr2699, ssl2920, sll1505, sll1504, sll1503, slr1906, sll1965, slr1999, ssr0756, sll0205, sll0406, sll0405, sll0286, ssr1258
Mixed, incl. HicB-like antitoxin of toxin-antitoxin system, and PIN-like domain superfamily: slr1062, ssr1765, ssr1766, slr1906, sll1965, slr1999, ssr0756, sll0205, sll0406, sll0405, sll0286, ssr1258
Mixed, incl. VapC-like Sll0205 protein, PIN domain, and Acetyltransferase (GNAT) domain: slr1906, sll0205, sll0406, sll0405, sll0286
HicB-like antitoxin of toxin-antitoxin system, and HicA superfamily: ssr1765, ssr1766, sll1965, slr1999, ssr0756, ssr1258
Mixed, incl. Ribonuclease HepT-like, and Reverse transcriptase domain: ssr2699, ssl2920, sll1505, sll1504, sll1503
Protein of unknown function DUF433, and TTHA1013/TTHA0281-like: sll1400, ssl2733, slr1209, ssr2067, ssr0761, ssl0259, slr0770, slr0771, ssl0350, sll0624
Protein of unknown function DUF433, and TTHA1013/TTHA0281-like: sll1400, ssl2733, slr1209, ssr2067, ssl0350
Mixed, incl. [NiFe]-hydrogenase, large subunit, and NADH ubiquinone oxidoreductase, 20 Kd subunit: hoxH, sll1225, ssl2420, hoxY, sll1222
Mixed, incl. SpoVT-AbrB domain superfamily, and Type II toxin-antitoxin system, antitoxin Phd/YefM: vapC, vapB, ssr2201, slr1327, ssr2754
Mixed, incl. Conserved hypothetical protein CHP03492, and PAS fold: ssr2315, slr1383, ssr2317, slr1384, slr1385, ssr2318
Mixed, incl. Homeobox-like domain superfamily, and Transposase, IS1: llaI.2, slr0254, slr1415, morR, sll0638, sll1571, slr2013, slr1902, slr1903, sll1717, sll1716, sll1715, sll1714, slr1442, sll1157, sll1156, slr2095, slr2096, ssl2789, ssl1507, sll0808, sll1897, slr1478, sll1169, sll1442, sll1089, sll1086, slr1173, ssr1951, slr0337, sll0156, slr0184, ycf34, slr0712, sll0525, ssl1004, slr1661
Mostly uncharacterized, incl. RDD family, and ATPase, AAA-3: slr0254, slr1415, morR, sll0638, sll1571, slr2013, slr1442, ssl1507, sll0808, slr1478, sll1089, sll1086, slr1173, ssr1951, slr0337, sll0156, slr0184, sll0525, ssl1004, slr1661
Mostly uncharacterized, incl. RDD family, and ATPase, AAA-3: slr0254, slr1415, morR, sll1571, slr2013, ssl1507, sll0808, slr1478, sll0156, slr0184, sll0525, ssl1004
Mixed, incl. RDD family, and ATPase, AAA-3: slr0254, slr1415, morR, sll1571, slr2013, slr1478
Mixed, incl. Glycosyl hydrolase family 57, and Protein transport across the cell outer membrane: sll0638, slr1442, slr1173, slr0337, slr1661
Mixed, incl. Transposase, IS1, and Helix-turn-helix domain: llaI.2, slr1902, slr1903, sll1157, sll1156, slr2095, slr2096, ssl2789, sll1897, sll1169, sll1442, ycf34, slr0712
